Pathway: Exopolysaccharide biosynthesis - Elizabethkingia sp. 2-6
KEGG pathway elz00543
Organism: Elizabethkingia sp. 2-6 (Prokaryotes > Bacteria > Bacteroidota > Elizabethkingia)
Derived from the reference map by orthology, which does not show that the pathway is active here.
Class: Metabolism > Glycan biosynthesis and metabolism

Genes:
* FCS00_14510: undecaprenyl/decaprenyl-phosphate alpha-N-acetylglucosaminyl 1-phosphate transferase [K02851; EC 2.7.8.33, 2.7.8.35]
* FCS00_14730: glycosyltransferase family 4 protein [K02851; EC 2.7.8.33, 2.7.8.35]
* FCS00_18090: MBOAT family protein [K19294]
* FCS00_14880: serine acetyltransferase [K00640; EC 2.3.1.30]
